# Vesicle trafficking > Golgi-ER retrograde trafficking > vesicle tethering

Organism: Eucalyptus grandis
Source: MapMan bin assignment (PLAZA 5.0)

Vesicle trafficking > Golgi-ER retrograde trafficking > vesicle tethering > COG tethering complex (9):
- LOC104442141 (conserved oligomeric Golgi complex subunit 5)
- LOC104432589 (conserved oligomeric Golgi complex subunit 4)
- LOC104449734 (conserved oligomeric Golgi complex subunit 7)
- LOC104437863 (conserved oligomeric Golgi complex subunit 8)
- LOC104452858 (conserved oligomeric Golgi complex subunit 1)
- LOC104436380 (conserved oligomeric Golgi complex subunit 3)
- LOC104416942 (conserved oligomeric Golgi complex subunit 2)
- Eucgr.A01176
- LOC104442319 (conserved oligomeric Golgi complex subunit 6)

Vesicle trafficking > Golgi-ER retrograde trafficking > vesicle tethering > DSL1 tethering complex (5):
- LOC104421432 (RINT1-like protein MAG2L)
- LOC104425005 (sec1 family domain-containing protein MIP3)
- LOC104425971 (RINT1-like protein MAG2)
- LOC104435010 (centromere/kinetochore protein zw10 homolog)
- LOC104442524 (MAG2-interacting protein 2)

Identifier: 22.2.3
Parent bin: Vesicle trafficking > Golgi-ER retrograde trafficking
Child terms with annotated genes: Vesicle trafficking > Golgi-ER retrograde trafficking > vesicle tethering > COG tethering complex (9); Vesicle trafficking > Golgi-ER retrograde trafficking > vesicle tethering > DSL1 tethering complex (5)
